EMBL GEMs Streptococcus halotolerans HTS9: Methionine Metabolism
Organism: Streptococcus halotolerans HTS9
17 reactions and 8 genes.
The model file names no subsystems; reactions are grouped by the subsystem or pathway that their identifiers have in BiGG, VMH, KEGG or MetaCyc, so a group may be only a fragment of its pathway.

reaction | equation | compartment | EC | gene rule | PMID
HSERTA: Homoserine O trans acetylase | Acetyl-CoA + L-Homoserine ⇌ Coenzyme A + O Acetyl L homoserine | cytosol | 2.3.1.31 | WP_062708988.1 | -
METB1: Metb1 | L-Cysteine + O Acetyl L homoserine → Acetate + L-Cystathionine + H+ | cytosol | 2.5.1.48 | - | -
CYSTL: Cystathionine b-lyase | L-Cystathionine + H2O → L-Homocysteine + Ammonium + Pyruvate | cytosol | 4.4.1.8 | WP_062709531.1 | -
HCYSMT: Homocysteine S-methyltransferase | S-Adenosyl-L-methionine + L-Homocysteine → S-Adenosyl-L-homocysteine + H+ + L-Methionine | cytosol | 2.1.1.10 | WP_062710409.1 | -
AHCYSNS: S-adenosylhomocysteine nucleosidase | S-Adenosyl-L-homocysteine + H2O → Adenine + S-Ribosyl-L-homocysteine | cytosol | 3.2.2.9 | WP_062709785.1 | -
RHCCE: S-ribosylhomocysteine cleavage enzyme | S-Ribosyl-L-homocysteine → 4,5-dihydroxy-2,3-pentanedione + L-Homocysteine | cytosol | 4.4.1.21 | WP_062709904.1 | -
DHPTDCs: 4,5-dihydroxy-2,3-pentanedione cyclization (spontaneous) | 4,5-dihydroxy-2,3-pentanedione → H2O + 4-hydroxy-5-methyl-3(2H)-furanone | cytosol | - | none (spontaneous) | -
HCYSMT2: Homocysteine Methyltransferase | L-Homocysteine + S-Methyl-L-methionine → H+ + 2 L-Methionine | cytosol | 2.1.1.10 | WP_062710409.1 | -
METAT: Methionine adenosyltransferase | ATP + H2O + L-Methionine → S-Adenosyl-L-methionine + Phosphate + Diphosphate | cytosol | 2.5.1.6 | WP_062707693.1 | -
CYTOM: Cytosine 5 methyltransferase | S-Adenosyl-L-methionine + Cytosine ⇌ S-Adenosyl-L-homocysteine + H+ + 5-Methylcytosine | cytosol | 2.1.1.37 | - | -
METOX1s: Methionine oxidation (spontaneous) | Hydrogen peroxide + L-Methionine → H2O + L-Methionine Sulfoxide | cytosol | - | none (spontaneous) | -
METSOXR1: L-methionine-S-oxide reductase | L-Methionine Sulfoxide + Reduced thioredoxin → H2O + L-Methionine + Oxidized thioredoxin | cytosol | 1.8.4.14 | WP_062712419.1 | -
METOX2s: Methionine oxidation 2 (spontaneous) | Hydrogen peroxide + L-Methionine → H2O + L-methionine-R-sulfoxide | cytosol | - | none (spontaneous) | -
METSOXR2: L-methionine-R-sulfoxide reductase | L-methionine-R-sulfoxide + Reduced thioredoxin → H2O + L-Methionine + Oxidized thioredoxin | cytosol | 1.8.4.14 | WP_062712419.1 | -
HSST: Homoserine O-succinyltransferase | L-Homoserine + Succinyl-CoA → Coenzyme A + O-Succinyl-L-homoserine | cytosol | 2.3.1.46 | WP_062708988.1 | -
SHSL2: O succinylhomoserine lyase  H2S | Hydrogen sulfide + O-Succinyl-L-homoserine → L-Homocysteine + Succinate | cytosol | 2.5.1.-, 2.5.1.48 | WP_062709534.1 | -
SHSL4r: O succinylhomoserine lyase  elimination   reversible | H2O + O-Succinyl-L-homoserine → 2-Oxobutanoate + H+ + Ammonium + Succinate | cytosol | 4.2.99.9 | WP_062709534.1 | -